MapMan bin: RNA biosynthesis > organelle machinery > RNA polymerase activities > plastid-encoded RNA polymerase (PEP) complex
Species: Marchantia polymorpha
Database: MapMan bin assignment (PLAZA 5.0)
Identifier: 15.6.1.2
Parent bin: RNA biosynthesis > organelle machinery > RNA polymerase activities
Child terms with annotated genes: RNA biosynthesis > organelle machinery > RNA polymerase activities > plastid-encoded RNA polymerase (PEP) complex > essential co-factor components (9); RNA biosynthesis > organelle machinery > RNA polymerase activities > plastid-encoded RNA polymerase (PEP) complex > regulatory co-factor components (9)

RNA biosynthesis > organelle machinery > RNA polymerase activities > plastid-encoded RNA polymerase (PEP) complex > essential co-factor components (9):
Mapoly0003s0096, Mapoly0003s0152, Mapoly0006s0285, Mapoly0008s0219, Mapoly0031s0123, Mapoly0051s0110, Mapoly0061s0053, Mapoly0091s0082, Mapoly0120s0021

RNA biosynthesis > organelle machinery > RNA polymerase activities > plastid-encoded RNA polymerase (PEP) complex > regulatory co-factor components (9):
Mapoly0003s0142, Mapoly0004s0042, Mapoly0005s0038, Mapoly0021s0016, Mapoly0027s0128, Mapoly0068s0043, Mapoly0073s0014, Mapoly0125s0038, Mapoly0154s0018
